bmp10
Organism: Xenopus tropicalis

Receptors in cell-cell communication lists:
acvr2a: listed by ConnectomeDB2025; inferred from the human pair; PMID 16049014, 22718755, 35643319
acvr2b: listed by ConnectomeDB2025; inferred from the human pair; PMID 22718755
acvrl1: listed by ConnectomeDB2025; inferred from the human pair; PMID 17068149, 22718755, 32238803
bmpr1a: listed by ConnectomeDB2025; inferred from the human pair; PMID 16049014
bmpr1b: listed by ConnectomeDB2025; inferred from the human pair; PMID 16049014
bmpr2: listed by ConnectomeDB2025; inferred from the human pair; PMID 16049014, 22718755, 35643319
eng: listed by ConnectomeDB2025; inferred from the human pair; PMID 21737454